Vancomycin resistance - Agarivorans sp. OAG1
KEGG pathway agar01502
Organism: Agarivorans sp. OAG1 (Prokaryotes > Bacteria > other Gammaproteobacteria > Agarivorans)
Derived from the reference map by orthology, which does not show that the pathway is active here.
Class: Human Diseases > Drug resistance: antimicrobial

[Genes]
- mraY (OAG1_35270): phospho-N-acetylmuramoyl-pentapeptide-transferase [K01000; EC 2.7.8.13]
- alr1 (OAG1_34750): alanine racemase 1 [K01775; EC 5.1.1.1]
- ddl (OAG1_35220): D-alanine--D-alanine ligase [K01921; EC 6.3.2.4]
- murF (OAG1_35280): UDP-N-acetylmuramoyl-tripeptide--D-alanyl-D-alanine ligase [K01929; EC 6.3.2.10]
- murG (OAG1_35240): UDP-N-acetylglucosamine--N-acetylmuramyl-(pentapeptide) pyrophosphoryl-undecaprenol N-acetylglucosamine transferase [K02563; EC 2.4.1.227]
